Phytohormone action > signalling peptides > NCRP (non-cysteine-rich-peptide) category > DVL/ROT-peptide activity > DVL/RTFL-precursor polypeptide
Solanum tuberosum, MapMan bin assignment (PLAZA 5.0)

Identifier: 11.10.1.6.1
Parent bin: Phytohormone action > signalling peptides > NCRP (non-cysteine-rich-peptide) category > DVL/ROT-peptide activity

Genes assigned to this bin (5):
- LOC102582824 (uncharacterized LOC102582824)
- LOC102587807 (uncharacterized LOC102587807)
- PGSC0003DMG400002141
- PGSC0003DMG400006357
- PGSC0003DMG400033120
